Glycolysis / Gluconeogenesis - Halorussus salilacus
KEGG pathway hayc00010
Organism: Halorussus salilacus (Prokaryotes > Archaea > Methanobacteriota > Halorussus)
Derived from the reference map by orthology, which does not show that the pathway is active here.
Class: Metabolism > Carbohydrate metabolism

Glycolysis is the process of converting glucose into pyruvate and generating small amounts of ATP (energy) and NADH (reducing power). It is a central pathway that produces important precursor metabolites: six-carbon compounds of glucose-6P and fructose-6P and three-carbon compounds of glycerone-P, glyceraldehyde-3P, glycerate-3P, phosphoenolpyruvate, and pyruvate. Acetyl-CoA, another important precursor metabolite, is produced by oxidative decarboxylation of pyruvate. When the enzyme genes of this pathway are examined in completely sequenced genomes, the reaction steps of three-carbon compounds from glycerone-P to pyruvate form a conserved core module, which is found in almost all organisms and which sometimes contains operon structures in bacterial genomes. Gluconeogenesis is a synthesis pathway of glucose from noncarbohydrate precursors. It is essentially a reversal of glycolysis with minor variations of alternative paths.

## Gluconeogenesis, oxaloacetate => fructose-6P (module M00003, complete in this genome)
1. Oxaloacetate => Phosphoenolpyruvate. ATP + Oxaloacetate <=> ADP + Phosphoenolpyruvate + CO2 (R00341, EC 4.1.1.49). Catalysed by phosphoenolpyruvate carboxykinase (ATP): NGM10_01265.
2. Phosphoenolpyruvate <=> 2-Phospho-D-glycerate. 2-Phospho-D-glycerate <=> Phosphoenolpyruvate + H2O (R00658, EC 4.2.1.11). Catalysed by enolase 1/2/3: eno (NGM10_02695).
3. 2-Phospho-D-glycerate <=> 3-Phospho-D-glycerate (R01518, EC 5.4.2.12). Catalysed by 2,3-bisphosphoglycerate-independent phosphoglycerate mutase: gpmI (NGM10_12975).
4. 3-Phospho-D-glycerate <=> 3-Phospho-D-glyceroyl phosphate. ATP + 3-Phospho-D-glycerate <=> ADP + 3-Phospho-D-glyceroyl phosphate (R01512, EC 2.7.2.3). Catalysed by phosphoglycerate kinase: pgk (NGM10_15600).
5. 3-Phospho-D-glyceroyl phosphate <=> D-Glyceraldehyde 3-phosphate. D-Glyceraldehyde 3-phosphate + Orthophosphate + NAD+ <=> 3-Phospho-D-glyceroyl phosphate + NADH + H+ (R01061, EC 1.2.1.59). Catalysed by glyceraldehyde-3-phosphate dehydrogenase (NAD(P)+) (phosphorylating): NGM10_06565. Alternatively: D-Glyceraldehyde 3-phosphate + Orthophosphate + NADP+ <=> 3-Phospho-D-glyceroyl phosphate + NADPH + H+ (R01063, EC 1.2.1.59). Catalysed by glyceraldehyde-3-phosphate dehydrogenase (NAD(P)+) (phosphorylating): NGM10_06565.
6. D-Glyceraldehyde 3-phosphate <=> Glycerone phosphate (R01015, EC 5.3.1.1). Catalysed by triosephosphate isomerase (TIM): tpiA (NGM10_00850).
7. Glycerone phosphate + D-Glyceraldehyde 3-phosphate <=> D-Fructose 1,6-bisphosphate. D-Fructose 1,6-bisphosphate <=> Glycerone phosphate + D-Glyceraldehyde 3-phosphate (R01068, EC 4.1.2.13). Catalysed by fructose-bisphosphate aldolase, class I: NGM10_00615; fructose-bisphosphate aldolase / 2-amino-3,7-dideoxy-D-threo-hept-6-ulosonate synthase: NGM10_05020.
8. D-Fructose 1,6-bisphosphate => D-Fructose 6-phosphate. D-Fructose 1,6-bisphosphate + H2O <=> D-Fructose 6-phosphate + Orthophosphate (R00762, EC 3.1.3.11). Catalysed by fructose-1,6-bisphosphatase I: NGM10_00620.

## Pyruvate oxidation, pyruvate => acetyl-CoA (module M00307, complete in this genome)
1. Pyruvate + Thiamin diphosphate => 2-(alpha-Hydroxyethyl)thiamine diphosphate. Pyruvate + Thiamin diphosphate <=> 2-(alpha-Hydroxyethyl)thiamine diphosphate + CO2 (R00014, EC 1.2.4.1). Catalysed by pyruvate dehydrogenase E1 component subunit alpha: pdhA (NGM10_03175), pdhA (NGM10_08320), NGM10_12925, pdhA (NGM10_16180); pyruvate dehydrogenase E1 component subunit beta: NGM10_08315, NGM10_16175.
2. 2-(alpha-Hydroxyethyl)thiamine diphosphate + Enzyme N6-(lipoyl)lysine <=> [Dihydrolipoyllysine-residue acetyltransferase] S-acetyldihydrolipoyllysine + Thiamin diphosphate (R03270, EC 1.2.4.1). Catalysed by pyruvate dehydrogenase E1 component subunit alpha: pdhA, NGM10_12925; pyruvate dehydrogenase E1 component subunit beta: NGM10_08315, NGM10_16175.
3. [Dihydrolipoyllysine-residue acetyltransferase] S-acetyldihydrolipoyllysine <=> Acetyl-CoA + Enzyme N6-(dihydrolipoyl)lysine. Acetyl-CoA + Enzyme N6-(dihydrolipoyl)lysine <=> CoA + [Dihydrolipoyllysine-residue acetyltransferase] S-acetyldihydrolipoyllysine (R02569, EC 2.3.1.12). Catalysed by pyruvate dehydrogenase E2 component (dihydrolipoyllysine-residue acetyltransferase): NGM10_08310.
  Alternative to steps 1-3: Pyruvate => Acetyl-CoA. Pyruvate + CoA + NAD+ <=> Acetyl-CoA + CO2 + NADH + H+ (R00209, EC 1.2.1.104). Catalysed by pyruvate dehydrogenase E1 component subunit alpha: pdhA, NGM10_12925; pyruvate dehydrogenase E1 component subunit beta: NGM10_08315, NGM10_16175; dihydrolipoyl dehydrogenase: lpdA (NGM10_08275); pyruvate dehydrogenase E2 component (dihydrolipoyllysine-residue acetyltransferase): NGM10_08310. Alternatively: 2 Reduced ferredoxin + Acetyl-CoA + CO2 + 2 H+ <=> 2 Oxidized ferredoxin + Pyruvate + CoA (R01196, EC 1.2.7.1, 1.2.7.11). Catalysed by pyruvate ferredoxin oxidoreductase alpha subunit: NGM10_02600; pyruvate ferredoxin oxidoreductase beta subunit: NGM10_02595; 2-oxoglutarate/2-oxoacid ferredoxin oxidoreductase subunit alpha: NGM10_04880; 2-oxoglutarate/2-oxoacid ferredoxin oxidoreductase subunit beta: NGM10_04885.
4. Enzyme N6-(dihydrolipoyl)lysine <=> Enzyme N6-(lipoyl)lysine. Enzyme N6-(dihydrolipoyl)lysine + NAD+ <=> Enzyme N6-(lipoyl)lysine + NADH + H+ (R07618, EC 1.8.1.4). Catalysed by dihydrolipoyl dehydrogenase: lpdA.

## Glycolysis (Embden-Meyerhof pathway), glucose => pyruvate (module M00001, partly present)
1. alpha-D-Glucose => alpha-D-Glucose 6-phosphate. ATP + alpha-D-Glucose <=> ADP + alpha-D-Glucose 6-phosphate (R01786, EC 2.7.1.2). Catalysed by glucokinase: NGM10_06265.
2. alpha-D-Glucose 6-phosphate <=> D-Fructose 6-phosphate (R13199, EC 5.3.1.9). Catalysed by glucose-6-phosphate isomerase: NGM10_12300.
3. D-Fructose 6-phosphate => D-Fructose 1,6-bisphosphate. Reaction R00756 or R05805. No gene is listed for this step.
4. D-Fructose 1,6-bisphosphate <=> Glycerone phosphate + D-Glyceraldehyde 3-phosphate. Reaction R01068 (NGM10_00615, NGM10_05020), as in step 7 of module M00003.
5. Glycerone phosphate <=> D-Glyceraldehyde 3-phosphate. Reaction R01015 (tpiA), as in step 6 of module M00003.
6. D-Glyceraldehyde 3-phosphate <=> 3-Phospho-D-glyceroyl phosphate. Reaction R01061 (NGM10_06565), as in step 5 of module M00003. Alternatively: Reaction R01063 (NGM10_06565), as in step 5 of module M00003.
7. 3-Phospho-D-glyceroyl phosphate <=> 3-Phospho-D-glycerate. Reaction R01512 (pgk), as in step 4 of module M00003.
8. 3-Phospho-D-glycerate <=> 2-Phospho-D-glycerate. Reaction R01518 (gpmI), as in step 3 of module M00003.
9. 2-Phospho-D-glycerate <=> Phosphoenolpyruvate. Reaction R00658 (eno), as in step 2 of module M00003.
10. Phosphoenolpyruvate => Pyruvate. ATP + Pyruvate <=> ADP + Phosphoenolpyruvate (R00200, EC 2.7.1.40). Catalysed by pyruvate kinase: pyk (NGM10_04980).

## Further reactions
  beta-D-Glucose => beta-D-Glucose 6-phosphate. ATP + beta-D-Glucose <=> ADP + beta-D-Glucose 6-phosphate (R01600, EC 2.7.1.2). Catalysed by glucokinase: NGM10_06265.
  alpha-D-Glucose 6-phosphate <=> beta-D-Glucose 6-phosphate (R02739, EC 5.3.1.9). Catalysed by glucose-6-phosphate isomerase: NGM10_12300.
  alpha-D-Glucose 6-phosphate <=> beta-D-Fructose 6-phosphate (R02740, EC 5.3.1.9). Catalysed by glucose-6-phosphate isomerase: NGM10_12300.
  D-Glyceraldehyde 3-phosphate => 3-Phospho-D-glycerate. D-Glyceraldehyde 3-phosphate + NADP+ + H2O <=> 3-Phospho-D-glycerate + NADPH + H+ (R01058, EC 1.2.1.90). Catalysed by glyceraldehyde-3-phosphate dehydrogenase [NAD(P)+]: NGM10_01350.
  D-Glyceraldehyde 3-phosphate => 3-Phospho-D-glycerate. D-Glyceraldehyde 3-phosphate + NAD+ + H2O <=> 3-Phospho-D-glycerate + NADH + H+ (R10860, EC 1.2.1.90). Catalysed by glyceraldehyde-3-phosphate dehydrogenase [NAD(P)+]: NGM10_01350.
  Pyruvate <=> Phosphoenolpyruvate. ATP + Pyruvate + H2O <=> AMP + Phosphoenolpyruvate + Orthophosphate (R00199, EC 2.7.9.2). Catalysed by pyruvate, water dikinase: ppsA (NGM10_05240).
  Acetyl-CoA => Acetate. ATP + Acetate + CoA <=> ADP + Acetyl-CoA + Orthophosphate (R00229, EC 6.2.1.13). Catalysed by acetate---CoA ligase (ADP-forming): NGM10_01260, NGM10_07695.
  Acetate => Acetyl-CoA. ATP + Acetate + CoA <=> AMP + Diphosphate + Acetyl-CoA (R00235, EC 6.2.1.1). Catalysed by acetyl-CoA synthetase: NGM10_01455, acs (NGM10_03095), NGM10_04305.
  Acetaldehyde <=> Acetate. Acetaldehyde + NAD+ + H2O <=> Acetate + NADH + H+ (R00710, EC 1.2.1.3). Catalysed by aldehyde dehydrogenase (NAD+): NGM10_00505, NGM10_07050, NGM10_13820.
  Ethanol <=> Acetaldehyde. Ethanol + NAD+ <=> Acetaldehyde + NADH + H+ (R00754, EC 1.1.1.1). Catalysed by alcohol dehydrogenase: NGM10_16435.
  D-Glucose 1-phosphate <=> alpha-D-Glucose 6-phosphate (R00959, EC 5.4.2.2). Catalysed by phosphomannomutase / phosphoglucomutase: glmM (NGM10_09745).

## Compounds on the reference map, across all species
Pyruvate; Acetyl-CoA; D-Glucose; Acetate; Oxaloacetate; Thiamin diphosphate; Phosphoenolpyruvate; Acetaldehyde; D-Fructose 6-phosphate; D-Glucose 1-phosphate; Glycerone phosphate; D-Glyceraldehyde 3-phosphate; (S)-Lactate; 3-Phospho-D-glycerate; beta-D-Glucose; 3-Phospho-D-glyceroyl phosphate; alpha-D-Glucose; D-Fructose 1,6-bisphosphate; Ethanol; 2-Phospho-D-glycerate; alpha-D-Glucose 6-phosphate; 2,3-Bisphospho-D-glycerate; beta-D-Glucose 6-phosphate; Salicin; 2-(alpha-Hydroxyethyl)thiamine diphosphate; Arbutin; Arbutin 6-phosphate; Salicin 6-phosphate; Enzyme N6-(lipoyl)lysine; Enzyme N6-(dihydrolipoyl)lysine; [Dihydrolipoyllysine-residue acetyltransferase] S-acetyldihydrolipoyllysine

## Modules complete in this genome
  Glycolysis, core module involving three-carbon compounds (M00002)
  Gluconeogenesis, oxaloacetate => fructose-6P (M00003)
  Pyruvate oxidation, pyruvate => acetyl-CoA (M00307)

## Related pathways
  Citrate cycle (TCA cycle); Pentose phosphate pathway; Starch and sucrose metabolism; Pyruvate metabolism; Propanoate metabolism; Carbon fixation by Calvin cycle
